A KEGG organism pathway
Organism: Phaeobacter sp. G2 (Prokaryotes > Bacteria > Alphaproteobacteria > Phaeobacter)
Derived from the reference map by orthology, which does not show that the pathway is active here.

Genes
- nth (N1037_18510): (GenBank) endonuclease III [K10773; EC 3.2.2.-, 4.2.99.18]
- N1037_12560: uracil-DNA glycosylase [K03648; EC 3.2.2.27]
- mutY (N1037_01400): (GenBank) A/G-specific adenine glycosylase [K03575; EC 3.2.2.31]
- mutM (N1037_00015): (GenBank) bifunctional DNA-formamidopyrimidine glycosylase/DNA-(apurinic or apyrimidinic site) lyase [K10563; EC 3.2.2.23, 4.2.99.18]
- N1037_11765: DNA-3-methyladenine glycosylase 2 family protein [K01247; EC 3.2.2.21]
- N1037_15235: DNA-3-methyladenine glycosylase I [K01246; EC 3.2.2.20]
- N1037_04045: uracil-DNA glycosylase [K21929; EC 3.2.2.27]
- N1037_01505: exodeoxyribonuclease III [K01142; EC 3.1.11.2]
- xth (N1037_13965): (GenBank) exodeoxyribonuclease III [K01142; EC 3.1.11.2]
- polA (N1037_02005): (GenBank) DNA polymerase I [K02335; EC 2.7.7.7]
- recJ (N1037_08030): (GenBank) single-stranded-DNA-specific exonuclease RecJ [K07462; EC 3.1.-.-]
- ligA (N1037_11145): (GenBank) NAD-dependent DNA ligase LigA [K01972; EC 6.5.1.2]

Name of this pathway: Base excision repair - Phaeobacter sp. G2
KEGG pathway phae03410
Class: Genetic Information Processing > Replication and repair

Base excision repair (BER) is the predominant DNA damage repair pathway for the processing of small base lesions, derived from oxidation and alkylation damages. BER is normally defined as DNA repair initiated by lesion-specific DNA glycosylases and completed by either of the two sub-pathways: short-patch BER where only one nucleotide is replaced and long-patch BER where 2-13 nucleotides are replaced. Each sub-pathway of BER relies on the formation of protein complexes that assemble at the site of the DNA lesion and facilitate repair in a coordinated fashion. This process of complex formation appears to provide an increase in specificity and efficiency to the BER pathway, thereby facilitating the maintenance of genome integrity by preventing the accumulation of highly toxic repair intermediates.
